A KEGG organism pathway
Organism: Trachypithecus francoisi (Francois's langur) (Eukaryotes > Animals > Mammals > Primates)
Derived from the reference map by orthology, which does not show that the pathway is active here.

## Reactions
  cis-4-Hydroxy-D-proline => 1-Pyrroline-4-hydroxy-2-carboxylate. cis-4-Hydroxy-D-proline + Oxygen <=> 1-Pyrroline-4-hydroxy-2-carboxylate + Hydrogen peroxide (R04221, EC 1.4.3.3). Catalysed by D-amino-acid oxidase: DAO (117089449).
  D-Ornithine => 5-Amino-2-oxopentanoic acid. D-Ornithine + H2O + Oxygen <=> 5-Amino-2-oxopentanoic acid + Ammonia + Hydrogen peroxide (R02457, EC 1.4.3.3). Catalysed by D-amino-acid oxidase: DAO.
  D-Arginine => 5-Guanidino-2-oxopentanoate. D-Arginine + H2O + Oxygen <=> 5-Guanidino-2-oxopentanoate + Ammonia + Hydrogen peroxide (R02923, EC 1.4.3.3). Catalysed by D-amino-acid oxidase: DAO.
  D-Aspartate => Oxaloacetate. D-Aspartate + H2O + Oxygen <=> Oxaloacetate + Ammonia + Hydrogen peroxide (R00359, EC 1.4.3.1). Catalysed by D-aspartate oxidase: DDO (117097204).
  D-Glutamine => D-Glutamate. D-Glutamine + H2O <=> D-Glutamate + Ammonia (R01579, EC 3.5.1.2). Catalysed by glutaminase: GLS2 (117089924), GLS (117094714).
  D-Glutamate => 5-Oxo-D-proline. D-Glutamate <=> 5-Oxo-D-proline + H2O (R01583, EC 4.2.1.48). Catalysed by D-glutamate cyclase: DGLUCY (117071547).
  L-Serine <=> D-Serine (R00589, EC 5.1.1.18). Catalysed by serine racemase: SRR (117067936).
  D-Proline => 1-Pyrroline-2-carboxylate. D-Proline + Oxygen <=> 1-Pyrroline-2-carboxylate + Hydrogen peroxide (R02894, EC 1.4.3.3). Catalysed by D-amino-acid oxidase: DAO.

Name of this pathway: D-Amino acid metabolism - Trachypithecus francoisi (Francois's langur)
KEGG pathway tfn00470
Class: Metabolism > Metabolism of other amino acids
